Organism: Microvirga brassicacearum. Proteins placed by automatic annotation (unreviewed entries).

Sub-pathway: CoA from (R)-pantothenate
Step 1 of 5: pantothenate kinase (EC 2.7.1.33). Genes: coaA (FEZ63_07120, A0A5N3PE25)
  (R)-pantothenate + ATP = (R)-4'-phosphopantothenate + ADP + H(+) [RHEA:16373]
Step 3 of 5: phosphopantothenoylcysteine decarboxylase (EC 4.1.1.36); phosphopantothenate--cysteine ligase (CTP) (EC 6.3.2.5). Genes: coaBC (FEZ63_05040, A0A5N3PFH6)
  N-[(R)-4-phosphopantothenoyl]-L-cysteine + H(+) = (R)-4'-phosphopantetheine + CO2 [RHEA:16793]
  (R)-4'-phosphopantothenate + L-cysteine + CTP = N-[(R)-4-phosphopantothenoyl]-L-cysteine + CMP + diphosphate + H(+) [RHEA:19397]
Step 4 of 5: pantetheine-phosphate adenylyltransferase (EC 2.7.7.3). Genes: coaD (FEZ63_17415, A0A5N3P7T5)
  (R)-4'-phosphopantetheine + ATP + H(+) = 3'-dephospho-CoA + diphosphate [RHEA:19801]
Step 5 of 5: dephospho-CoA kinase (EC 2.7.1.24). Genes: coaE (FEZ63_07170, A0A5N3PE36)
  3'-dephospho-CoA + ATP = ADP + CoA + H(+) [RHEA:18245]

Pathway: coenzyme A biosynthesis (cofactor biosynthesis) in Microvirga brassicacearum.
